L-phenylalanine biosynthesis in Modestobacter italicus

Class: Amino-acid biosynthesis. Proteins placed by automatic annotation (unreviewed entries).

Sub-pathway: phenylpyruvate from prephenate
Step 1 of 1: prephenate dehydratase (EC 4.2.1.51). Genes: pheA (MODMU_0279, I4EQS8)
  prephenate + H(+) = 3-phenylpyruvate + CO2 + H2O [RHEA:21648]
